Organism: Brassica rapa
Source: MapMan bin assignment (PLAZA 5.0)

Genes assigned to this bin (7):
BraA09t40259Z, BraA04t16200Z, BraA07t28771Z, BraA04t18523Z, BraA04t18448Z, BraA07t29917Z, BraA03t11436Z

MapMan bin: Lipid metabolism > glycerolipid biosynthesis > phosphatidylglycerol > phosphatidylglycerophosphate synthase (PGPS)
Identifier: 5.2.7.2
Parent bin: Lipid metabolism > glycerolipid biosynthesis > phosphatidylglycerol
